L-proline biosynthesis in Cephalopterus ornatus

Class: Amino-acid biosynthesis. Proteins placed by automatic annotation (unreviewed entries).

Sub-pathway: L-glutamate 5-semialdehyde from L-glutamate
Step 2 of 2: glutamate-5-semialdehyde dehydrogenase (EC 1.2.1.41); glutamate 5-kinase (EC 2.7.2.11). Genes: Aldh18a1 (CEPORN_R10076, A0A7K5TU96)
  L-glutamate 5-semialdehyde + phosphate + NADP(+) = L-glutamyl 5-phosphate + NADPH + H(+) [RHEA:19541]
  L-glutamate + ATP = L-glutamyl 5-phosphate + ADP [RHEA:14877]

Sub-pathway: L-glutamate 5-semialdehyde from L-ornithine
Step 1 of 1: ornithine aminotransferase (EC 2.6.1.13). Genes: Oat (CEPORN_R02047, A0A7K5UIF1)
  a 2-oxocarboxylate + L-ornithine = L-glutamate 5-semialdehyde + an L-alpha-amino acid [RHEA:13877]
  L-ornithine + 2-oxoglutarate = L-glutamate 5-semialdehyde + L-glutamate [RHEA:25160]

Sub-pathway: L-proline from L-glutamate 5-semialdehyde
Step 1 of 1: pyrroline-5-carboxylate reductase (EC 1.5.1.2). Genes: Pycr2 (CEPORN_R04721, A0A7K5UBT1)
  L-proline + NADP(+) = (S)-1-pyrroline-5-carboxylate + NADPH + 2 H(+) [RHEA:14109]
  L-proline + NAD(+) = (S)-1-pyrroline-5-carboxylate + NADH + 2 H(+) [RHEA:14105]
